Protein biosynthesis > ribosome biogenesis > large ribosomal subunit (LSU) > LSU processome > pre-60S ribosomal subunit nuclear export > NOC export complexes
Brassica rapa, MapMan bin assignment (PLAZA 5.0)

Identifier: 17.1.2.2.2.1
Parent bin: Protein biosynthesis > ribosome biogenesis > large ribosomal subunit (LSU) > LSU processome > pre-60S ribosomal subunit nuclear export
Child terms with annotated genes: Protein biosynthesis > ribosome biogenesis > large ribosomal subunit (LSU) > LSU processome > pre-60S ribosomal subunit nuclear export > NOC export complexes > component NOC1/SWA2 (1); Protein biosynthesis > ribosome biogenesis > large ribosomal subunit (LSU) > LSU processome > pre-60S ribosomal subunit nuclear export > NOC export complexes > component NOC2 (2); Protein biosynthesis > ribosome biogenesis > large ribosomal subunit (LSU) > LSU processome > pre-60S ribosomal subunit nuclear export > NOC export complexes > component NOC3 (1)

Protein biosynthesis > ribosome biogenesis > large ribosomal subunit (LSU) > LSU processome > pre-60S ribosomal subunit nuclear export > NOC export complexes > component NOC1/SWA2 (1):
BraA07t31420Z

Protein biosynthesis > ribosome biogenesis > large ribosomal subunit (LSU) > LSU processome > pre-60S ribosomal subunit nuclear export > NOC export complexes > component NOC2 (2):
BraA07t28045Z, BraA09t40303Z

Protein biosynthesis > ribosome biogenesis > large ribosomal subunit (LSU) > LSU processome > pre-60S ribosomal subunit nuclear export > NOC export complexes > component NOC3 (1):
BraA07t31936Z
